Organism: Lupinus albus
Source: MapMan bin assignment (PLAZA 5.0)

Genes assigned to this bin (2):
- Lalb_Chr09g0328681
- Lalb_Chr16g0385171

MapMan bin: Enzyme classification > EC_1 oxidoreductases > EC_1.8 oxidoreductase acting on sulfur group of donor
Identifier: 50.1.8
Parent bin: Enzyme classification > EC_1 oxidoreductases
